One subsystem of Bipolaris_sorokiniana_COBRApy_compatible (JorgeAEP/JorgeEspejel_MasterThesis), a genome-scale metabolic model of Bipolaris sorokiniana: 30 reactions and 47 genes.

- NAD+ + D-Mannitol 1-phosphate ⇌ NADH + H+ + D-Fructose 6-phosphate in the system. D-mannitol-1-phosphate:NAD+ 5-oxidoreductase (EC 1.1.1.17), encoded by COCSADRAFT_36111. Included by getKEGGModelForOrganism (using HMMs)
- ATP + D-Fructose 6-phosphate ⇌ ADP + D-Fructose 1,6-bisphosphate in the system. ATP:D-fructose-6-phosphate 1-phosphotransferase (EC 2.7.1.11), encoded by COCSADRAFT_235998. Included by getKEGGModelForOrganism (using HMMs)
- H2O + D-Fructose 1,6-bisphosphate ⇌ Orthophosphate + D-Fructose 6-phosphate in the system. D-fructose-1,6-bisphosphate 1-phosphohydrolase (EC 3.1.3.11), encoded by COCSADRAFT_108506. Included by getKEGGModelForOrganism (using HMMs)
- ATP + D-Fructose ⇌ ADP + D-Fructose 6-phosphate in the system. ATP:D-fructose 6-phosphotransferase (EC 2.7.1.1, 2.7.1.4), encoded by COCSADRAFT_328020 or COCSADRAFT_130382. Included by getKEGGModelForOrganism (using HMMs)
- H2O + beta-D-Fructose 2,6-bisphosphate ⇌ Orthophosphate + D-Fructose 6-phosphate in the system. beta-D-fructose-2,6-bisphosphate 2-phosphohydrolase (EC 3.1.3.46), encoded by COCSADRAFT_31919 or COCSADRAFT_262317. Included by getKEGGModelForOrganism (using HMMs)
- D-Mannose 6-phosphate ⇌ D-Fructose 6-phosphate in the system. D-mannose-6-phosphate aldose-ketose-isomerase (EC 5.3.1.8), encoded by COCSADRAFT_98809. Included by getKEGGModelForOrganism (using HMMs)
- ATP + D-Fructose 6-phosphate ⇌ ADP + beta-D-Fructose 2,6-bisphosphate in the system. ATP:D-fructose-6-phosphate 2-phosphotransferase (EC 2.7.1.105), encoded by COCSADRAFT_175040. Included by getKEGGModelForOrganism (using HMMs)
- D-Fructose 1,6-bisphosphate ⇌ Glycerone phosphate + D-Glyceraldehyde 3-phosphate in the system. D-fructose-1,6-bisphosphate D-glyceraldehyde-3-phosphate-lyase (glycerone-phosphate-forming) (EC 4.1.2.13), encoded by COCSADRAFT_39837 or COCSADRAFT_35847 or COCSADRAFT_36944. Included by getKEGGModelForOrganism (using HMMs)
- D-Glyceraldehyde 3-phosphate ⇌ Glycerone phosphate in the system. D-glyceraldehyde-3-phosphate aldose-ketose-isomerase (EC 5.3.1.1), encoded by COCSADRAFT_36280. Included by getKEGGModelForOrganism (using HMMs)
- D-Fructose 1-phosphate ⇌ Glycerone phosphate + D-Glyceraldehyde in the system. D-fructose 1-phosphate D-glyceraldehyde-3-phosphate-lyase (EC 4.1.2.13), encoded by COCSADRAFT_39837 or COCSADRAFT_35847 or COCSADRAFT_36944. Included by getKEGGModelForOrganism (using HMMs)
- ATP + D-Glyceraldehyde → ADP + D-Glyceraldehyde 3-phosphate in the system. ATP:D-glyceraldehyde 3-phosphotransferase (EC 2.7.1.28), encoded by COCSADRAFT_29733 or COCSADRAFT_141387. Included by getKEGGModelForOrganism (using HMMs)
- NAD+ + Mannitol ⇌ NADH + H+ + D-Fructose in the system. D-mannitol:NAD+ 2-oxidoreductase (EC 1.1.1.11, 1.1.1.67), encoded by COCSADRAFT_41263. Included by getKEGGModelForOrganism (using HMMs)
- ATP + D-Fructose ⇌ ADP + D-Fructose 1-phosphate in the system. ATP:D-fructose 1-phosphotransferase (EC 2.7.1.3), encoded by COCSADRAFT_87238. Included by getKEGGModelForOrganism (using HMMs)
- NADP+ + Mannitol ⇌ NADPH + H+ + D-Fructose in the system. D-mannitol:NADP+ 2-oxidoreductase (EC 1.1.1.138), encoded by COCSADRAFT_34195. Included by getKEGGModelForOrganism (using HMMs)
- NAD+ + D-Sorbitol ⇌ NADH + H+ + D-Fructose in the system. D-glucitol:NAD+ 2-oxidoreductase (EC 1.1.1.14, 1.1.1.15), encoded by COCSADRAFT_250797 or COCSADRAFT_151785 or COCSADRAFT_200000 or COCSADRAFT_32051 or COCSADRAFT_106028. Included by getKEGGModelForOrganism (using HMMs)
- ATP + D-Mannose ⇌ ADP + D-Mannose 6-phosphate in the system. ATP:D-mannose 6-phosphotransferase (EC 2.7.1.1, 2.7.1.7), encoded by COCSADRAFT_328020 or COCSADRAFT_130382. Included by getKEGGModelForOrganism (using HMMs)
- D-Mannose 6-phosphate ⇌ D-Mannose 1-phosphate in the system. D-mannose 6-phosphate 1,6-phosphomutase (EC 5.4.2.8), encoded by COCSADRAFT_95556. Included by getKEGGModelForOrganism (using HMMs)
- GTP + D-Mannose 1-phosphate ⇌ Diphosphate + GDP-mannose in the system. GTP:alpha-D-mannose-1-phosphate guanylyltransferase (EC 2.7.7.13), encoded by COCSADRAFT_167379 or COCSADRAFT_196126. Included by getKEGGModelForOrganism (using HMMs)
- NADP+ + D-Sorbitol ⇌ NADPH + H+ + alpha-D-Glucose in the system. D-glucitol:NADP+ 1-oxidoreductase (EC 1.1.1.21), encoded by COCSADRAFT_190646 or COCSADRAFT_28095 or COCSADRAFT_32054 or COCSADRAFT_41905 or COCSADRAFT_89350 or COCSADRAFT_90781 or COCSADRAFT_238671. Included by getKEGGModelForOrganism (using HMMs)
- H2O + ADP-mannose → AMP + D-Mannose 1-phosphate in the system. ADPmannose sugarphosphohydrolase (EC 3.6.1.21), encoded by COCSADRAFT_37531. Included by getKEGGModelForOrganism (using HMMs)
- L-Fuconate ⇌ H2O + 2-Dehydro-3-deoxy-L-fuconate in the system. L-fuconate hydro-lyase (EC 4.2.1.68), encoded by COCSADRAFT_180831. Included by getKEGGModelForOrganism (using HMMs)
- NAD+ + L-Rhamnofuranose ⇌ NADH + H+ + L-Rhamnono-1,4-lactone in the system. L-rhamnofuranose:NAD+ 1-oxidoreductase (EC 1.1.1.173), encoded by COCSADRAFT_40878. Included by getKEGGModelForOrganism (using HMMs)
- H2O + L-Rhamnono-1,4-lactone ⇌ L-Rhamnonate in the system. L-rhamno-1,4-lactone lactonohydrolase (EC 3.1.1.65), encoded by COCSADRAFT_253042. Included by getKEGGModelForOrganism (using HMMs)
- L-Rhamnonate ⇌ H2O + 2-Dehydro-3-deoxy-L-rhamnonate in the system. L-rhamnonate hydro-lyase (EC 4.2.1.90), encoded by COCSADRAFT_203477. Included by getKEGGModelForOrganism (using HMMs)
- 2-Dehydro-3-deoxy-L-rhamnonate ⇌ Pyruvate + (S)-Lactaldehyde in the system. 2-dehydro-3-deoxy-L-rhamnonate (S)-lactaldehyde lyase (pyruvate-forming) (EC 4.1.2.53), encoded by COCSADRAFT_37501. Included by getKEGGModelForOrganism (using HMMs)
- NADP+ + L-Rhamnose ⇌ NADPH + H+ + L-Rhamnono-1,4-lactone in the system. L-rhamnose:NADP+ 1-oxidoreductase (EC 1.1.1.377, 1.1.1.378), encoded by COCSADRAFT_40878. Included by getKEGGModelForOrganism (using HMMs)
- NAD+ + L-Rhamnose ⇌ NADH + H+ + L-Rhamnono-1,4-lactone in the system. L-rhamnose:NAD+ 1-oxidoreductase (EC 1.1.1.378), encoded by COCSADRAFT_40878. Included by getKEGGModelForOrganism (using HMMs)
- NADP+ + D-Sorbitol ⇌ NADPH + H+ + L-Sorbose in the system. D-glucitol:NADP+ oxidoreductase (EC 1.1.1.289), encoded by COCSADRAFT_41505 or COCSADRAFT_34195 or COCSADRAFT_32603. Included by getKEGGModelForOrganism (using HMMs)
- NAD+ + L-Fucose ⇌ NADH + H+ + L-Fucono-1,5-lactone in the system. L-fucose:NAD+ 1-oxidoreductase (EC 1.1.1.122), encoded by COCSADRAFT_34448 or COCSADRAFT_111966 or COCSADRAFT_99488 or COCSADRAFT_156811 or COCSADRAFT_348498. Included by getKEGGModelForOrganism (using HMMs)
- D-Allose 6-phosphate ⇌ D-Allulose 6-phosphate in the system. D-allose-6-phosphate aldose-ketose-isomerase (EC 5.3.1.6), encoded by COCSADRAFT_359344. Included by getKEGGModelForOrganism (using HMMs)

Genes: COCSADRAFT_235998, COCSADRAFT_36111, COCSADRAFT_328020, COCSADRAFT_130382, COCSADRAFT_108506, COCSADRAFT_31919, COCSADRAFT_262317, COCSADRAFT_98809, COCSADRAFT_87238, COCSADRAFT_41263, COCSADRAFT_34195, COCSADRAFT_250797, COCSADRAFT_151785, COCSADRAFT_200000, COCSADRAFT_32051, COCSADRAFT_106028, COCSADRAFT_167379, COCSADRAFT_196126, COCSADRAFT_36280, COCSADRAFT_29733, COCSADRAFT_141387, COCSADRAFT_39837, COCSADRAFT_35847, COCSADRAFT_36944, COCSADRAFT_190646, COCSADRAFT_28095, COCSADRAFT_32054, COCSADRAFT_41905, COCSADRAFT_89350, COCSADRAFT_90781, COCSADRAFT_238671, COCSADRAFT_95556, COCSADRAFT_37501, COCSADRAFT_37531, COCSADRAFT_180831, COCSADRAFT_253042, COCSADRAFT_203477, COCSADRAFT_40878, COCSADRAFT_41505, COCSADRAFT_32603, COCSADRAFT_34448, COCSADRAFT_111966, COCSADRAFT_99488, COCSADRAFT_156811, COCSADRAFT_348498, COCSADRAFT_359344, COCSADRAFT_175040

Subsystem: Fructose and mannose metabolism